Organism: Klenkia marina. Proteins placed by automatic annotation (unreviewed entries).

Sub-pathway: 7,8-dihydroneopterin triphosphate from GTP
Step 1 of 1: GTP cyclohydrolase I (EC 3.5.4.16). Genes: folE (SAMN03159343_0653, A0A1G4XDW6)
  GTP + H2O = 7,8-dihydroneopterin 3'-triphosphate + formate + H(+) [RHEA:17473]

Pathway: 7,8-dihydroneopterin triphosphate biosynthesis (cofactor biosynthesis) in Klenkia marina.
